phytosterol biosynthesis (plants)

Organism: Zea mays
Source: CornCyc table of 20230103 (computationally predicted pathway/genome database)

Identifier: PWY-2541
Pathway class: Triterpenoid Biosynthesis; Sterol Biosynthesis
Sub-pathways: epoxysqualene biosynthesis
Linked pathways: (2E,6E)-farnesyl diphosphate -> trans, trans-farnesyl diphosphate biosynthesis; campesterol -> brassinolide biosynthesis II -> brassinolide biosynthesis I
Evidence in the reference record: experimental
References: PMID 15377227, 9927639, 15078327, 10356290, 12215500, 11319028, 12100483

Summary (from the reference record of this pathway):
General Background Sterols are isoprenoid-derived molecules that have essential functions in eukaryotes in general, and in higher plants in particular. In vertebrates cholesterol is by far the major sterol, whereas a mixture of various sterols is present in higher plants: sitosterol (usually predominant), stigmasterol, campesterol, isofucosterol, brassicasterol and cholesterol. Sterols are present in three forms: free sterols (the major form with a free 3β-hydroxyl), steryl esters and steryl glucosides. Free sterols are integral components of the membrane lipid bilayer and thus interact with some molecular species of phosphoglycero(sphingo) lipids. The extent of this interaction plays a functional role in the regulation of membrane fluidity and permeability. Sterols have also been shown to play important roles in embryonic development of vertebrates and the formation of membrane microdomains (rafts), which may constitute signaling centers for multiple pathways [PMID 11278759]. Finally, sterols are precursors of compounds with a high physiological activity such as brassinosteroids, an important class of plant hormones involved in growth and development [PMID 8602526], ecdysteroids in invertebrates [PMID 7791536] and plants, and antheridiol and oogoniols, sexual pheromones of aquatic fungi belonging to the saprolegniale class [PMID 1913877]. In plants: The sterol biosynthesis pathway is essentially linear until reaching 24-methylene lophenol, with a bifurcation downstream of this compound that results in two main pathways leading to 24-methyl- and 24-ethyl-sterols. The simplicity of this pathway is essentially due to i) the relatively high substrate specificity of most enzymes from the postsqualene segment of the biosynthetic chain and ii) to the channeling of substrates/products through microdomains of the endoplasmic reticulum [PMID 15377227]. A number of minor sterols have been detected suggesting that in addition to the main sterol biosynthesis pathway depicted here a number of side pathways exist. Those compounds remain largely undetected until sterol biosynthesis inhibitors are used or genes encoding various enzymes of the biosynthesis pathways are mutated. Our knowledge of the sterol biosynthesis pathway in plants results largely from the study of Arabidopsis thaliana mutants and through detecting the accumulated intermediates and/or functional complementation of the mutant phenotypes with wild type genes. Key Notes on the Enzymes: i) Of the many enzymes involved in the sterol biosynthesis pathway, very few have been purified to homogeneity. Nonetheless many genes encoding those proteins have been cloned in Arabidopsis and have been expressed in heterologous systems where the substrate specificity of the corresponding enzymes has been assessed (see individual comments on particular enzymes). ii) One of the major rate-limiting steps of this pathway is the C-24 methylation of cycloartenol catalyzed by sterol methyltransferases 1 (SMT1). iii) The obtusifoliol 14α-demethylase OBT14DM (CYP51) from Zea mays (corn) has been described as a major potential herbicide target.

Reaction steps:
[epoxysqualene biosynthesis]
1. 2 (2E,6E)-farnesyl diphosphate => presqualene diphosphate + diphosphate (EC 2.5.1.103; RXN-12263)
   enzyme: presqualene diphosphate synthase, encoded by Zm00001eb061440, Zm00001eb212630, Zm00001eb225930
2. presqualene diphosphate + NAD(P)H + H+ => squalene + NAD(P)+ + diphosphate (EC 2.5.1.21; RXN66-281)
   enzyme: squalene synthase, encoded by Zm00001eb061440, Zm00001eb212630, Zm00001eb225930
3. squalene + dioxygen + a reduced [NADPH-hemoprotein reductase] => (3S)-2,3-epoxy-2,3-dihydrosqualene + H2O + an oxidized [NADPH-hemoprotein reductase] (EC 1.14.14.17; SQUALENE-MONOOXYGENASE-RXN)
   enzyme: squalene,NADPH:oxygen oxidoreductase (2,3-epoxidizing), encoded by Zm00001eb009510, Zm00001eb399370
4. (3S)-2,3-epoxy-2,3-dihydrosqualene => cycloartenol (EC 5.4.99.8; CYCLOARTENOL-SYNTHASE-RXN)
   enzyme: cycloartenol synthase, encoded by Zm00001eb087200, Zm00001eb208140, Zm00001eb232070, Zm00001eb336350, Zm00001eb336360, Zm00001eb414010
5. S-adenosyl-L-methionine + cycloartenol => H+ + S-adenosyl-L-homocysteine + 24-methylenecycloartanol (EC 2.1.1.41; RXN-4021)
   no enzyme is linked to this step in the database
6. 24-methylenecycloartanol + NADH + dioxygen + H+ => 4α-hydroxymethyl,4β,14α-dimethyl-9β,19-cyclo-5α-ergost-24(24^1)-en-3β-ol + NAD+ + H2O (EC 1.14.13; RXN-11926)
   no enzyme is linked to this step in the database
7. 4α-hydroxymethyl,4β,14α-dimethyl-9β,19-cyclo-5α-ergost-24(24^1)-en-3β-ol + NADH + dioxygen + H+ => 4α-formyl,4β,14α-dimethyl-9β,19-cyclo-5α-ergost-24(24^1)-en-3β-ol + NAD+ + 2 H2O (EC 1.14.13; RXN-11925)
   no enzyme is linked to this step in the database
8. 4α-formyl,4β,14α-dimethyl-9β,19-cyclo-5α-ergost-24(24^1)-en-3β-ol + NADH + dioxygen => 4α-carboxy-4β,14α-dimethyl-9β,19-cyclo-5α-ergost-24(24^1)-en-3β-ol + NAD+ + H2O (EC 1.14.13; RXN-11927)
   no enzyme is linked to this step in the database
9. 4α-carboxy-4β,14α-dimethyl-9β,19-cyclo-5α-ergost-24(24^1)-en-3β-ol + NAD+ => cycloeucalenone + NADH + CO2 (EC 1.1.1.eh; RXN-11928)
   no enzyme is linked to this step in the database
10. cycloeucalenone + NADPH + H+ => cycloeucalenol + NADP+ (EC 1.1.1.270; RXN-11929)
   no enzyme is linked to this step in the database
11. cycloeucalenol => obtusifoliol (EC 5.5.1.9; CYCLOEUCALENOL-CYCLOISOMERASE-RXN)
   enzyme: cycloeucalenol isomerase, encoded by Zm00001eb265520
12. obtusifoliol + 3 dioxygen + 3 reduced [NADPH-hemoprotein reductase] => 4α-methyl-5α-ergosta-8,14,24(28)-trien-3β-ol + formate + 4 H2O + 3 oxidized [NADPH-hemoprotein reductase] + H+ (EC 1.14.14.154; 1.14.13.70-RXN)
   enzyme: obtusifoliol-14α-demethylase, encoded by Zm00001eb015490, Zm00001eb291140, Zm00001eb352210, OBT14DM
   enzyme: sterol 14alpha-demethylase, encoded by Zm00001eb405760, Zm00001eb170580, Zm00001eb170560, Zm00001eb163800, Zm00001eb159000
13. 4α-methyl-5α-ergosta-8,14,24(28)-trien-3β-ol + NADPH + H+ => 4α-methyl-5α-ergosta-8,24-dien-3β-ol + NADP+ (EC 1.3.1.70; RXN-4144)
   no enzyme is linked to this step in the database
14. 4α-methyl-5α-ergosta-8,24-dien-3β-ol => 24-methylenelophenol (EC 5.3.3.5; RXN-4161)
   enzyme: 4α-methyl-5α-ergosta-8,24-dien-3β-ol isomerase, encoded by Zm00001eb126960, Zm00001eb334120
15. S-adenosyl-L-methionine + 24-methylenelophenol => H+ + 24-ethylidenelophenol + S-adenosyl-L-homocysteine (EC 2.1.1.143; 2.1.1.143-RXN)
   enzyme: sterol 24C methyltransferase, encoded by Zm00001eb002850
16. 24-ethylidenelophenol + NADH + dioxygen + H+ => 4α-hydroxymethyl-stigmasta-7,24(24^1)-dien-3β-ol + NAD+ + H2O (EC 1.14.13; RXN-11935)
   no enzyme is linked to this step in the database
17. 4α-hydroxymethyl-stigmasta-7,24(24^1)-dien-3β-ol + NADH + dioxygen + H+ => 4α-formyl-stigmasta-7,24(24^1)-dien-3β-ol + NAD+ + 2 H2O (EC 1.14.13; RXN-11936)
   no enzyme is linked to this step in the database
18. 4α-formyl-stigmasta-7,24(24^1)-dien-3β-ol + NADH + dioxygen => 4α-carboxy-stigmasta-7,24(24^1)-dien-3β-ol + NAD+ + H2O (EC 1.14.13; RXN-11937)
   no enzyme is linked to this step in the database
19. 4α-carboxy-stigmasta-7,24(24^1)-dien-3β-ol + NAD+ => avenastenone + NADH + CO2 (EC 1.1.1.eh; RXN-11938)
   no enzyme is linked to this step in the database
20. avenastenone + NADPH + H+ => avenasterol + NADP+ (EC 1.1.1.270; RXN-11939)
   no enzyme is linked to this step in the database
21. avenasterol + 2 ferrocytochrome b5 + dioxygen + 2 H+ => 5-dehydroavenasterol + 2 ferricytochrome b5 + 2 H2O (EC 1.14.19.20; RXN-4209)
   enzyme: Delta(7)-sterol 5(6)-desaturase, encoded by Zm00001eb335380, Zm00001eb125130
22. 5-dehydroavenasterol + NADPH + H+ => isofucosterol + NADP+ (EC 1.3.1.21; RXN-4210)
   no enzyme is linked to this step in the database
23. isofucosterol => Δ24-25-sitosterol (RXN-4221)
   no enzyme is linked to this step in the database
24. Δ24-25-sitosterol + H+ + NADPH => sitosterol + NADP+ (RXN-4224)
   no enzyme is linked to this step in the database
25. sitosterol + a reduced [NADPH-hemoprotein reductase] + dioxygen => stigmasterol + an oxidized [NADPH-hemoprotein reductase] + 2 H2O (EC 1.14.19.41; RXN-4243)
   no enzyme is linked to this step in the database
26. 24-methylenelophenol + dioxygen + NADH + H+ => 4α-hydroxymethyl-ergosta-7,24(24^1)-dien-3β-ol + NAD+ + H2O (EC 1.14.13; RXN-11930)
   no enzyme is linked to this step in the database
   follows step 14
27. 4α-hydroxymethyl-ergosta-7,24(24^1)-dien-3β-ol + dioxygen + NADH + H+ => 4α-formyl-ergosta-7,24(24^1)-dien-3β-ol + NAD+ + 2 H2O (EC 1.14.13; RXN-11931)
   no enzyme is linked to this step in the database
28. 4α-formyl-ergosta-7,24(24^1)-dien-3β-ol + dioxygen + NADH => 4α-carboxy-ergosta-7,24(24^1)-dien-3β-ol + NAD+ + H2O (EC 1.14.13; RXN-11932)
   no enzyme is linked to this step in the database
29. 4α-carboxy-ergosta-7,24(24^1)-dien-3β-ol + NAD+ => episterone + NADH + CO2 (EC 1.1.1.eh; RXN-11933)
   no enzyme is linked to this step in the database
30. episterone + NADPH + H+ => episterol + NADP+ (EC 1.1.1; RXN-11934)
   no enzyme is linked to this step in the database
31. episterol + dioxygen + 2 ferrocytochrome b5 + 2 H+ => ergosta-5,7,24(28)-trien-3β-ol + 2 H2O + 2 ferricytochrome b5 (EC 1.14.19.20; RXN3O-218)
   enzyme: epi-sterol-desaturase, encoded by Zm00001eb335380, Zm00001eb125130
32. ergosta-5,7,24(28)-trien-3β-ol + NADPH + H+ => 24-methylenecholesterol + NADP+ (EC 1.3.1.21; RXN-707)
   no enzyme is linked to this step in the database
33. 24-methylenecholesterol => 24-methyldesmosterol (RXN-4222)
   no enzyme is linked to this step in the database
34. 24-methyldesmosterol + a reduced two electron carrier => 24-epi-campesterol + an oxidized electron carrier (EC 1.3; RXN-8353)
   no enzyme is linked to this step in the database
35. 24-epi-campesterol + NADPH + H+ + dioxygen => brassicasterol + NADP+ + 2 H2O (EC 1.14.19.41; RXN-8352)
   no enzyme is linked to this step in the database
36. H+ + 24-methyldesmosterol + NADPH => campesterol + NADP+ (EC 1.3; RXN-708)
   no enzyme is linked to this step in the database
   follows step 33
37. campesterol + NADP+ => H+ + crinosterol + NADPH (EC 1.3.1; RXN-4242)
   no enzyme is linked to this step in the database

Genes (26): Zm00001eb061440, Zm00001eb212630, Zm00001eb225930, Zm00001eb009510, Zm00001eb399370, Zm00001eb087200, Zm00001eb208140, Zm00001eb232070, Zm00001eb336350, Zm00001eb336360, Zm00001eb414010, Zm00001eb265520, Zm00001eb015490, Zm00001eb291140, Zm00001eb352210, OBT14DM, Zm00001eb405760, Zm00001eb170580, Zm00001eb170560, Zm00001eb163800, Zm00001eb159000, Zm00001eb126960, Zm00001eb334120, Zm00001eb002850, Zm00001eb335380, Zm00001eb125130
